Oxidative phosphorylation in Onchocerca flexuosa

Class: Energy metabolism. Proteins placed by automatic annotation (unreviewed entries).

Member: cytochrome-c oxidase (EC 7.1.1.9). Genes: COX1 (G8CRD6), OFLC_LOCUS571 (A0A183GZB1), OFLC_LOCUS572 (A0A183GZB2), X798_02003 (A0A238C070), X798_02004 (A0A238C1I5)
  4 Fe(II)-[cytochrome c] + O2 + 8 H(+)(in) = 4 Fe(III)-[cytochrome c] + 2 H2O + 4 H(+)(out) [RHEA:11436]
Other members. Genes: OFLC_LOCUS4856 (A0A183HBJ4), OFLC_LOCUS7712 (A0A183HJQ0), X798_07473 (A0A238BK29)
